FAD biosynthesis in Geotrypetes seraphini

Class: Cofactor biosynthesis. Proteins placed by automatic annotation (unreviewed entries).

Sub-pathway: FAD from FMN
Step 1 of 1: FAD synthase (EC 2.7.7.2). Genes: FLAD1 (A0A6P8NRN4)
  FMN + ATP + H(+) = FAD + diphosphate [RHEA:17237]
